A KEGG organism pathway
Organism: Mycobacteroides saopaulense (Prokaryotes > Bacteria > Actinomycetota > Mycobacteroides)
The steps and any description are KEGG's general ones. This genome's genes are matched to them by orthology.

Genes
- rpsA (MYCSP_11465): 30S ribosomal protein S1 [K02945]
- MYCSP_14555: 30S ribosomal protein S2 [K02967]
- MYCSP_17615: 30S ribosomal protein S3 [K02982]
- MYCSP_17405: 30S ribosomal protein S4 [K02986]
- MYCSP_17520: 30S ribosomal protein S5 [K02988]
- MYCSP_22395: 30S ribosomal protein S6 [K02990]
- MYCSP_17785: 30S ribosomal protein S7 [K02992]
- MYCSP_17535: 30S ribosomal protein S8 [K02994]
- MYCSP_17310: 30S ribosomal protein S9 [K02996]
- MYCSP_17650: 30S ribosomal protein S10 [K02946]
- MYCSP_17410: 30S ribosomal protein S11 [K02948]
- MYCSP_17790: 30S ribosomal protein S12 [K02950]
- MYCSP_17415: 30S ribosomal protein S13 [K02952]
- MYCSP_01435: 30S ribosomal protein S14 [K02954]
- rpsN (MYCSP_17565): 30S ribosomal protein S14 [K02954]
- MYCSP_14105: 30S ribosomal protein S15 [K02956]
- MYCSP_14710: 30S ribosomal protein S16 [K02959]
- MYCSP_17600: 30S ribosomal protein S17 [K02961]
- MYCSP_01430: 30S ribosomal protein S18 [K02963]
- MYCSP_22385: 30S ribosomal protein S18 [K02963]
- MYCSP_17625: 30S ribosomal protein S19 [K02965]
- MYCSP_07405: 30S ribosomal protein S20 [K02968]
- MYCSP_18010: 50S ribosomal protein L1 [K02863]
- MYCSP_17630: 50S ribosomal protein L2 [K02886]
- MYCSP_17645: 50S ribosomal protein L3 [K02906]
- MYCSP_17640: 50S ribosomal protein L4 [K02926]
- MYCSP_17570: 50S ribosomal protein L5 [K02931]
- MYCSP_17530: 50S ribosomal protein L6 [K02933]
- MYCSP_17920: 50S ribosomal protein L7 [K02935]
- MYCSP_22380: 50S ribosomal protein L9 [K02939]
- MYCSP_17925: 50S ribosomal protein L10 [K02864]
- MYCSP_18015: 50S ribosomal protein L11 [K02867]
- MYCSP_17315: 50S ribosomal protein L13 [K02871]
- MYCSP_17580: 50S ribosomal protein L14 [K02874]
- MYCSP_17510: 50S ribosomal protein L15 [K02876]
- MYCSP_17610: 50S ribosomal protein L16 [K02878]
- MYCSP_17395: 50S ribosomal protein L17 [K02879]
- MYCSP_17525: 50S ribosomal protein L18 [K02881]
- rplS (MYCSP_14685): 50S ribosomal protein L19 [K02884]
- MYCSP_11340: 50S ribosomal protein L20 [K02887]
- MYCSP_07285: 50S ribosomal protein L21 [K02888]
- MYCSP_17620: 50S ribosomal protein L22 [K02890]
- MYCSP_17635: 50S ribosomal protein L23 [K02892]
- MYCSP_17575: 50S ribosomal protein L24 [K02895]
- MYCSP_04940: 50S ribosomal protein L25 [K02897]
- MYCSP_07290: 50S ribosomal protein L27 [K02899]
- MYCSP_01445: 50S ribosomal protein L28 [K02902]
- MYCSP_14940: 50S ribosomal protein L28 [K02902]
- MYCSP_17605: 50S ribosomal protein L29 [K02904]
- MYCSP_17515: 50S ribosomal protein L30 [K02907]
- rpmE2 (MYCSP_01455): 50S ribosomal protein L31 type B [K02909]
- MYCSP_06370: 50S ribosomal protein L31 [K02909]
- MYCSP_04670: 50S ribosomal protein L32 [K02911]
- MYCSP_01440: 50S ribosomal protein L33 [K02913]
- MYCSP_18050: 50S ribosomal protein L33 [K02913]
- MYCSP_11345: 50S ribosomal protein L35 [K02916]
- MYCSP_06455: 16S ribosomal RNA [K01977]
- MYCSP_06460: 23S ribosomal RNA [K01980]
- MYCSP_06465: 5S ribosomal RNA [K01985]

The pathway described above: Ribosome - Mycobacteroides saopaulense
KEGG pathway msao03010
Class: Genetic Information Processing > Translation
